Solute transport > primary active transport > VHP PPase family
Eucalyptus grandis, MapMan bin assignment (PLAZA 5.0)

Identifier: 24.1.4
Parent bin: Solute transport > primary active transport
Child terms with annotated genes: Solute transport > primary active transport > VHP PPase family > proton-translocating pyrophosphatase (VHP1) (9); Solute transport > primary active transport > VHP PPase family > proton-translocating pyrophosphatase (VHP2) (1)

Solute transport > primary active transport > VHP PPase family > proton-translocating pyrophosphatase (VHP1) (9):
Eucgr.L02795, LOC104414666, LOC104423194, LOC104428252, LOC104437836, LOC104438616, LOC104439977, LOC104439978, LOC104439980

Solute transport > primary active transport > VHP PPase family > proton-translocating pyrophosphatase (VHP2) (1):
LOC104423279
